L-asparagine biosynthesis in Cedecea neteri

Class: Amino-acid biosynthesis. Proteins placed by automatic annotation (unreviewed entries).

Sub-pathway: L-asparagine from L-aspartate (ammonia route)
Step 1 of 1: aspartate--ammonia ligase (EC 6.3.1.1). Genes: asnA (JT31_12465, A0A089PZE4)
  L-aspartate + NH4(+) + ATP = L-asparagine + AMP + diphosphate + H(+) [RHEA:11372]
